# O-Antigen nucleotide sugar biosynthesis - Amycolatopsis mediterranei S699
KEGG pathway amm00541
Organism: Amycolatopsis mediterranei S699 (Prokaryotes > Bacteria > Actinomycetota > Amycolatopsis)
The steps and any description are KEGG's general ones. This genome's genes are matched to them by orthology.
Class: Metabolism > Glycan biosynthesis and metabolism

dTDP-L-Rha biosynthesis, Glc-1P => dTDP-L-Rha (module M00793, complete in this genome)
1) D-Glucose 1-phosphate => dTDP-glucose. dTTP + D-Glucose 1-phosphate <=> Diphosphate + dTDP-glucose (R02328, EC 2.7.7.24). Catalysed by glucose-1-phosphate thymidylyltransferase: rfbA (AMES_5328), rfbA (AMES_0573).
2) dTDP-glucose => dTDP-4-oxo-6-deoxy-D-glucose. dTDP-glucose <=> dTDP-4-oxo-6-deoxy-D-glucose + H2O (R06513, EC 4.2.1.46). Catalysed by dTDP-glucose 4,6-dehydratase: rfbB (AMES_4224), rfbB (AMES_1003).
3) dTDP-4-oxo-6-deoxy-D-glucose <=> dTDP-4-dehydro-beta-L-rhamnose (R06514, EC 5.1.3.13). Catalysed by dTDP-4-dehydrorhamnose 3,5-epimerase: rfbC (AMES_0559).
4) dTDP-4-dehydro-beta-L-rhamnose => dTDP-L-rhamnose. dTDP-L-rhamnose + NADP+ <=> dTDP-4-dehydro-beta-L-rhamnose + NADPH + H+ (R02777, EC 1.1.1.133). Catalysed by dTDP-4-dehydrorhamnose reductase: rfbD (AMES_1005).

GDP-D-Rha4NFormyl biosynthesis, GDP-Man => GDP-D-Rha4N => GDP-D-Rha4NFormyl (module M01034, partly present)
1) GDP-mannose => GDP-4-dehydro-6-deoxy-D-mannose. GDP-mannose <=> GDP-4-dehydro-6-deoxy-D-mannose + H2O (R00888, EC 4.2.1.47). Catalysed by GDPmannose 4,6-dehydratase: gmd (AMES_0112).
2) GDP-4-dehydro-6-deoxy-D-mannose => GDP-4-amino-4,6-dideoxy-alpha-D-mannose. GDP-4-amino-4,6-dideoxy-alpha-D-mannose + 2-Oxoglutarate <=> GDP-4-dehydro-6-deoxy-D-mannose + L-Glutamate (R10460, EC 2.6.1.102). Catalysed by perosamine synthetase: AMES_0204.
3) GDP-4-amino-4,6-dideoxy-alpha-D-mannose => GDP-N-formyl-alpha-D-perosamine. Reaction R12790. No gene is listed for this step.

Further reactions
* UDP-glucose => UDP-glucuronate. UDP-glucose + H2O + 2 NAD+ <=> UDP-glucuronate + 2 NADH + 2 H+ (R00286, EC 1.1.1.22). Catalysed by UDPglucose 6-dehydrogenase: ugd (AMES_0102), ugd (AMES_4218).
* D-Glucose 1-phosphate <=> CDP-glucose. CTP + D-Glucose 1-phosphate <=> Diphosphate + CDP-glucose (R00956, EC 2.7.7.33). Catalysed by glucose-1-phosphate cytidylyltransferase: rfbF (AMES_0566).
* UDP-N-acetyl-alpha-D-glucosamine <=> UDP-N-acetyl-D-mannosamine (R00420, EC 5.1.3.14). Catalysed by UDP-N-acetylglucosamine 2-epimerase (non-hydrolysing): wecB (AMES_0748), wecB (AMES_7293), wecB (AMES_8774).
* D-Glucose 1-phosphate <=> UDP-glucose. UTP + D-Glucose 1-phosphate <=> Diphosphate + UDP-glucose (R00289, EC 2.7.7.9). Catalysed by UTP--glucose-1-phosphate uridylyltransferase: galU (AMES_8183).
* N-Acetyl-alpha-D-glucosamine 1-phosphate => UDP-N-acetyl-alpha-D-glucosamine. UTP + N-Acetyl-alpha-D-glucosamine 1-phosphate <=> Diphosphate + UDP-N-acetyl-alpha-D-glucosamine (R00416, EC 2.7.7.23). Catalysed by bifunctional UDP-N-acetylglucosamine pyrophosphorylase / glucosamine-1-phosphate N-acetyltransferase: glmU (AMES_8107).

Other genes on the map
* galE (AMES_0467): UDP-glucose 4-epimerase [K01784; EC 5.1.3.2]
* galE (AMES_0197): UDP-glucose 4-epimerase [K01784; EC 5.1.3.2]
* galE (AMES_4923): UDP-glucose 4-epimerase [K01784; EC 5.1.3.2]
* galE (AMES_5384): UDP-glucose 4-epimerase [K01784; EC 5.1.3.2]
* galE (AMES_2387): UDP-glucose 4-epimerase [K01784; EC 5.1.3.2]
* glf (AMES_0219): UDP-galactopyranose mutase [K01854; EC 5.4.99.9]
* manA (AMES_1584): mannose-6-phosphate isomerase [K01809; EC 5.3.1.8]
* manA (AMES_7893): mannose-6-phosphate isomerase [K01809; EC 5.3.1.8]
* AMES_0903: phosphoglucomutase [K01840; EC 5.4.2.8]
* manB (AMES_7896): phosphomannomutase [K01840; EC 5.4.2.8]

Modules complete in this genome
* dTDP-L-Rha biosynthesis, Glc-1P => dTDP-L-Rha (M00793)
* GDP-D-Rha4N biosynthesis, Fru-6P => GDP-D-Rha4N (M01006)
